# Novobiocin biosynthesis - Fulvivirga ligni
KEGG pathway flw00401
Organism: Fulvivirga ligni (Prokaryotes > Bacteria > Bacteroidota > Fulvivirga)
Projected from a reference pathway through KEGG orthologs, so not all of it need apply to this organism.
Class: Metabolism > Biosynthesis of other secondary metabolites

Reactions
  L-Tyrosine <=> 3-(4-Hydroxyphenyl)pyruvate. L-Tyrosine + 2-Oxoglutarate <=> 3-(4-Hydroxyphenyl)pyruvate + L-Glutamate (R00734, EC 2.6.1.1, 2.6.1.9). Catalysed by aspartate aminotransferase: LVD16_06685; histidinol-phosphate aminotransferase: LVD16_06470, hisC (LVD16_21580).
  Prephenate => 3-(4-Hydroxyphenyl)pyruvate. Prephenate + NAD+ <=> 3-(4-Hydroxyphenyl)pyruvate + CO2 + NADH + H+ (R01728, EC 1.3.1.12). Catalysed by prephenate dehydrogenase: LVD16_22570.
